# Edwardsiella ictaluri KH201010

Carbohydrate-active enzymes of this genome, by CAZy family (locus or protein name [GenBank protein]).
Taxonomy ID: 67780
Lineage: cellular organisms; Bacteria; Pseudomonadati; Pseudomonadota; Gammaproteobacteria; Enterobacterales; Hafniaceae; Edwardsiella
Glycoside Hydrolases (GH) in 32 proteins; GlycosylTransferases (GT) in 33 proteins; Polysaccharide Lyases (PL) in 2 proteins; Carbohydrate Esterases (CE) in 3 proteins; Carbohydrate-Binding Modules (CBM) in 7 proteins

GH1
  KH201010_29600 (fragment) [BEI07174.1]
GH2
  KH201010_30020 (UidA) [BEI07216.1]
GH3
  KH201010_28320 (fragment) [BEI07046.1]
  KH201010_23480 (BglX) [BEI06562.1]
  KH201010_16330 (NagZ) [BEI05847.1]
GH4
  KH201010_29940 [BEI07208.1]
  KH201010_16070 (MelA) [BEI05821.1]
GH8
  KH201010_33050 (BcsZ) [BEI07519.1]
GH13
  KH201010_19160 [BEI06130.1]
GH18+GH18+GH18
  KH201010_19410 (fragment) [BEI06155.1]
GH20
  KH201010_25640 [BEI06778.1]
GH23
  KH201010_08850 [BEI05099.1]
  KH201010_05750 (SltY) [BEI04789.1]
  KH201010_08100 (MltF) [BEI05024.1]
  KH201010_26060 [BEI06820.1]
  KH201010_03040 (MltC) [BEI04518.1]
  KH201010_15740 [BEI05788.1]
GH23+CBM50+CBM50
  KH201010_27970 (MltD) [BEI07011.1]
GH73
  KH201010_12320 (FlgJ) [BEI05446.1]
GH77
  KH201010_32240 (MalQ) [BEI07438.1]
GH102
  KH201010_07470 (MltA) [BEI04961.1]
GH103
  KH201010_24620 (MltB) [BEI06676.1]
GH105
  KH201010_24820 [BEI06696.1]
GH108
  KH201010_20170 [BEI06231.1]
  KH201010_18070 (fragment) [BEI06021.1]
GH154
  KH201010_24790 [BEI06693.1]
GH186
  KH201010_11540 [BEI05368.1]
GHnc
  KH201010_02470 (fragment) [BEI04461.1]
  KH201010_20890 (MltG) [BEI06303.1]
GT2
  KH201010_11550 (MdoH) [BEI05369.1]
  KH201010_00530 [BEI04267.1]
  KH201010_12860 (ArnC) [BEI05500.1]
GT4
  KH201010_00550 [BEI04269.1]
  KH201010_00560 [BEI04270.1]
  KH201010_00600 [BEI04274.1]
  KH201010_11900 (fragment) [BEI05404.1]
  KH201010_11910 (fragment) [BEI05405.1]
  KH201010_11890 [BEI05403.1]
  KH201010_00590 (fragment) [BEI04273.1]
GT5
  KH201010_32290 (GlgA) [BEI07443.1]
GT9
  KH201010_00570 (RfaQ) [BEI04271.1]
  KH201010_00620 (RfaF) [BEI04276.1]
  KH201010_00610 (RfaC) [BEI04275.1]
GT19
  KH201010_07780 (LpxB) [BEI04992.1]
GT25
  KH201010_11880 (LsgD) [BEI05402.1]
  KH201010_22480 [BEI06462.1]
  KH201010_22520 [BEI06466.1]
GT26
  KH201010_00920 (WecG) [BEI04306.1]
GT28
  KH201010_06740 (MurG) [BEI04888.1]
GT30
  KH201010_00540 (WaaA) [BEI04268.1]
GT35
  KH201010_32230 (MalP) [BEI07437.1]
  KH201010_32300 (GlgP) [BEI07444.1]
GT51
  KH201010_31860 (MrcA) [BEI07400.1]
  KH201010_07290 (MrcB) [BEI04943.1]
  KH201010_05640 (MtgA) [BEI04778.1]
GT52
  KH201010_11960 [BEI05410.1]
GT56
  KH201010_00900 [BEI04304.1]
GT73
  KH201010_23460 [BEI06560.1]
GT83
  KH201010_12890 (ArnT) [BEI05503.1]
GT119
  KH201010_25960 (MrdB) [BEI06810.1]
  KH201010_06730 (FtsW) [BEI04887.1]
GT120
  KH201010_00910 (WzyE) [BEI04305.1]
PL8
  KH201010_28820 [BEI07096.1]
  KH201010_28830 [BEI07097.1]
CE9
  KH201010_25700 (Naga_2) [BEI06784.1]
  KH201010_24830 (Naga_1) [BEI06697.1]
CE11
  KH201010_06800 (LpxC) [BEI04894.1]
CBM34+GH13
  KH201010_09530 (MalZ) [BEI05167.1]
CBM48+GH13
  KH201010_32260 (GlgB) [BEI07440.1]
  KH201010_32270 (GlgX) [BEI07441.1]
CBM50
  KH201010_14490 (MepM) [BEI05663.1]
  KH201010_28400 (NlpD) [BEI07054.1]
CBM50+CBM50
  KH201010_03750 (AmiB) [BEI04589.1]